GMP biosynthesis in Simiduia aestuariiviva

Class: Purine metabolism. Proteins placed by automatic annotation (unreviewed entries).

Sub-pathway: GMP from XMP (L-Gln route)
Step 1 of 1: GMP synthase (glutamine-hydrolyzing) (EC 6.3.5.2). Genes: guaA (FHS30_001167, A0A839UK42)
  XMP + L-glutamine + ATP + H2O = GMP + L-glutamate + AMP + diphosphate + 2 H(+) [RHEA:11680]
